Ubiquinone and other terpenoid-quinone biosynthesis - Pterocles gutturalis (yellow-throated sandgrouse)
KEGG pathway pguu00130
Organism: Pterocles gutturalis (yellow-throated sandgrouse) (Eukaryotes > Animals > Birds > other Neoaves)
The steps and any description are KEGG's general ones. This genome's genes are matched to them by orthology.
Class: Metabolism > Metabolism of cofactors and vitamins

## Ubiquinone biosynthesis, eukaryotes, 4-hydroxybenzoate + polyprenyl-PP => ubiquinone (module M00128, partly present)
Step 1: 4-Hydroxybenzoate + all-trans-Polyprenyl diphosphate => 4-Hydroxy-3-polyprenylbenzoate. all-trans-Polyprenyl diphosphate + 4-Hydroxybenzoate <=> 4-Hydroxy-3-polyprenylbenzoate + Diphosphate (R05000, EC 2.5.1.39). Catalysed by 4-hydroxybenzoate polyprenyltransferase: COQ2 (104468701).
Step 2: 4-Hydroxy-3-polyprenylbenzoate => 3,4-Dihydroxy-5-polyprenylbenzoate. 4-Hydroxy-3-polyprenylbenzoate + 2 Reduced [2Fe-2S] ferredoxin + Oxygen + 2 H+ <=> 3,4-Dihydroxy-5-polyprenylbenzoate + 2 Oxidized [2Fe-2S] ferredoxin + H2O (R08770, EC 1.14.15.45). Catalysed by 4-hydroxy-3-polyprenylbenzoate 5-hydroxylase / 2-methoxy-6-polyprenylphenol 4-hydroxylase: COQ6 (104459330).
Step 3: 3,4-Dihydroxy-5-polyprenylbenzoate => 3-Methoxy-4-hydroxy-5-polyprenylbenzoate. 3,4-Dihydroxy-5-polyprenylbenzoate + S-Adenosyl-L-methionine <=> 3-Methoxy-4-hydroxy-5-polyprenylbenzoate + S-Adenosyl-L-homocysteine (R08771, EC 2.1.1.114). Catalysed by polyprenyldihydroxybenzoate methyltransferase / 3-demethylubiquinol 3-O-methyltransferase: COQ3 (104459641).
Step 4: 3-Methoxy-4-hydroxy-5-polyprenylbenzoate => 2-Polyprenyl-6-methoxyphenol. Reaction R08772. No gene is listed for this step.
Step 5: 2-Polyprenyl-6-methoxyphenol => 2-Methoxy-6-all-trans-polyprenyl-1,4-benzoquinol. 2-Polyprenyl-6-methoxyphenol + 2 Reduced [2Fe-2S] ferredoxin + Oxygen + 2 H+ <=> 2-Methoxy-6-all-trans-polyprenyl-1,4-benzoquinol + 2 Oxidized [2Fe-2S] ferredoxin + H2O (R13426, EC 1.14.15.46). Catalysed by 4-hydroxy-3-polyprenylbenzoate 5-hydroxylase / 2-methoxy-6-polyprenylphenol 4-hydroxylase: COQ6.
Step 6: 2-Methoxy-6-all-trans-polyprenyl-1,4-benzoquinol => 5-Methoxy-2-methyl-3-(all-trans-polyprenyl)benzene-1,4-diol. S-Adenosyl-L-methionine + 2-Methoxy-6-all-trans-polyprenyl-1,4-benzoquinol <=> S-Adenosyl-L-homocysteine + 5-Methoxy-2-methyl-3-(all-trans-polyprenyl)benzene-1,4-diol (R09737, EC 2.1.1.201). Catalysed by 2-methoxy-6-polyprenyl-1,4-benzoquinol methylase: COQ5 (104459459).
Step 7: 5-Methoxy-2-methyl-3-(all-trans-polyprenyl)benzene-1,4-diol <=> 2-Polyprenyl-3-methyl-6-methoxy-1,4-benzoquinone. Reaction R13456. No gene is listed for this step.
Step 8: 2-Polyprenyl-3-methyl-6-methoxy-1,4-benzoquinone => 2-Polyprenyl-3-methyl-5-hydroxy-6-methoxy-1,4-benzoquinone. 2-Polyprenyl-3-methyl-6-methoxy-1,4-benzoquinone + NADH + Oxygen <=> 2-Polyprenyl-3-methyl-5-hydroxy-6-methoxy-1,4-benzoquinone + NAD+ + H2O (R13408, EC 1.14.13.253). Catalysed by 3-demethoxyubiquinone 3-hydroxylase (NADH): COQ7 (104458800).
Step 9: 2-Polyprenyl-3-methyl-5-hydroxy-6-methoxy-1,4-benzoquinone <=> Ubiquinone. 2-Polyprenyl-3-methyl-5-hydroxy-6-methoxy-1,4-benzoquinone + S-Adenosyl-L-methionine <=> Ubiquinone + S-Adenosyl-L-homocysteine (R08781, EC 2.1.1.64). Catalysed by polyprenyldihydroxybenzoate methyltransferase / 3-demethylubiquinol 3-O-methyltransferase: COQ3.

## Further reactions
- 5-Methoxy-2-methyl-3-(all-trans-polyprenyl)benzene-1,4-diol => 3-Demethylubiquinol. 5-Methoxy-2-methyl-3-(all-trans-polyprenyl)benzene-1,4-diol + Reduced acceptor + Oxygen <=> 3-Demethylubiquinol + Acceptor + H2O (R12067, EC 1.14.99.60). Catalysed by 3-demethoxyubiquinol 3-hydroxylase: COQ7.
- Vitamin K1 epoxide => Phylloquinone. Phylloquinone + Oxidized dithiothreitol + H2O <=> Vitamin K1 epoxide + Dithiothreitol (R03511, EC 1.17.4.4). Catalysed by vitamin-K-epoxide reductase (warfarin-sensitive): 104462459, 104471619.
- Links 2-Polyprenyl-3-methyl-6-methoxy-1,4-benzoquinone and 2-Polyprenyl-3-methyl-5-hydroxy-6-methoxy-1,4-benzoquinone. 2-Polyprenyl-3-methyl-6-methoxy-1,4-benzoquinone + Reduced acceptor + Oxygen <=> 2-Polyprenyl-3-methyl-5-hydroxy-6-methoxy-1,4-benzoquinone + Acceptor + H2O (R08775, EC 1.14.13.-). Catalysed by 3-demethoxyubiquinol 3-hydroxylase: COQ7.
- 2,3-Epoxymenaquinone => Menaquinone. 2,3-Epoxymenaquinone + Dithiothreitol <=> Menaquinone + Oxidized dithiothreitol + H2O (R09992, EC 1.17.4.4). Catalysed by vitamin-K-epoxide reductase (warfarin-sensitive): 104462459, 104471619.
- L-Tyrosine => 3-(4-Hydroxyphenyl)pyruvate. L-Tyrosine + 2-Oxoglutarate <=> 3-(4-Hydroxyphenyl)pyruvate + L-Glutamate (R00734, EC 2.6.1.5). Catalysed by tyrosine aminotransferase: TAT (104470633).
- 3-(4-Hydroxyphenyl)pyruvate => Homogentisate. 3-(4-Hydroxyphenyl)pyruvate + Oxygen <=> Homogentisate + CO2 (R02521, EC 1.13.11.27). Catalysed by 4-hydroxyphenylpyruvate dioxygenase: HPD (104468712).
- 2-Hexaprenyl-3-methyl-5-hydroxy-6-methoxy-1,4-benzoquinone => Ubiquinone. 2-Hexaprenyl-3-methyl-5-hydroxy-6-methoxy-1,4-benzoquinone + S-Adenosyl-L-methionine <=> Ubiquinone-6 + S-Adenosyl-L-homocysteine (R02175, EC 2.1.1.64). Catalysed by polyprenyldihydroxybenzoate methyltransferase / 3-demethylubiquinol 3-O-methyltransferase: COQ3.
- S-Adenosyl-L-methionine + 3-Demethylubiquinone-9 <=> S-Adenosyl-L-homocysteine + Ubiquinone-9 (R07235, EC 2.1.1.64). Catalysed by polyprenyldihydroxybenzoate methyltransferase / 3-demethylubiquinol 3-O-methyltransferase: COQ3.
- 2-Polyprenyl-6-methoxyphenol + Oxygen <=> 2-Polyprenyl-6-methoxy-1,4-benzoquinone + H2O (R08773, EC 1.14.13.-). Catalysed by 4-hydroxy-3-polyprenylbenzoate 5-hydroxylase / 2-methoxy-6-polyprenylphenol 4-hydroxylase: COQ6.
- 2-Polyprenyl-6-methoxy-1,4-benzoquinone + S-Adenosyl-L-methionine <=> 2-Polyprenyl-3-methyl-6-methoxy-1,4-benzoquinone + S-Adenosyl-L-homocysteine (R08774). Catalysed by 2-methoxy-6-polyprenyl-1,4-benzoquinol methylase: COQ5.
